# brain small vessel disease

Organism: Mus musculus
Source: Rat Genome Database disease ontology annotations
Evidence codes: ISO sequence orthology

A brain disease characterized by abnormalities in the small blood vessels in the brain.

Genes annotated directly (7):
- Fgg (fibrinogen gamma chain): ISO PMID:17951283
- Col4a1 (collagen, type IV, alpha 1): ISO from CTD PMID:16598045
- Thbd (thrombomodulin): severity, ISO PMID:22170884
- Nr1d1 (nuclear receptor subfamily 1, group D, member 1): ISO PMID:23083441
- Fga (fibrinogen alpha chain): ISO PMID:17951283
- Notch3 (notch 3): ISO from ClinVar PMID:20038773
- Selp (selectin, platelet): ISO PMID:20885295

Further genes annotated to more specific terms (56):
Ace, Agt, App, Ar, Arhgef15, Col4a2, Col4a4, Colgalt1, Cst3, Ctsa, Gla, H19, Il1a, Il1b, Itm2b, Kat6b, Krit1, Mefv, mt-Atp6, mt-Co1, mt-Co2, mt-Co3, mt-Cytb, mt-Nd1, mt-Nd3,
mt-Nd4, mt-Nd5, mt-Nd6, mt-Ta, mt-Tc, mt-Td, mt-Te, mt-Tf, mt-Tg, mt-Th, mt-Ti, mt-Tk, mt-Tl1, mt-Tl2, mt-Tm, mt-Tn, mt-Tp, mt-Tq, mt-Tr, mt-Ts1, mt-Ts2, mt-Tt, mt-Tv, mt-Tw, mt-Ty,
Mylk2, Nit1, Polg, Sod1, Sod2, Vdr

Identifier: DOID:0112313
Synonyms: brain small vessel diseases; BSVD; cerebral microangiopathies; cerebral microangiopathy; cerebral small vessel disease; cerebral small vessel diseases
Parent terms: is a cerebrovascular disease
Child terms with annotated genes: autosomal recessive brain small vessel disease 2B (1); brain small vessel disease 4 (1); brain small vessel disease 5 with osteoporosis (1); brain small vessel disease 6 with leukoencephalopathy (1); CST3-related cerebral amyloid angiopathy (3); brain small vessel disease 1 (2); autosomal dominant brain small vessel disease 2A (2); brain small vessel disease 3 (1); Fabry disease (9); MELAS syndrome (37); Lacunar Strokes (1); small artery occlusion (1)
